Glycerolipid metabolism in Saccharomonospora cyanea NA 134
Subsystem of EMBL GEMs Saccharomonospora cyanea NA 134, a genome-scale metabolic model of Saccharomonospora cyanea NA 134. It holds 3 reactions and 4 genes.
The model file names no subsystems; reactions are grouped by the subsystem or pathway that their identifiers have in BiGG, VMH, KEGG or MetaCyc, so a group may be only a fragment of its pathway.

- D-Glyceraldehyde + H+ + NADPH => Glycerol + NADP+ in the cytosol. Alcohol dehydrogenase  glycerol  NADP (EC 1.1.1.72), encoded by WP_005456394.1.
- ATP + Dihydroxyacetone => ADP + Dihydroxyacetone phosphate + H+ in the cytosol. Dihydroxyacetone kinase (EC 2.7.1.29), encoded by WP_005454050.1 or WP_005459183.1.
- D-Glyceraldehyde + H2O + NAD+ => (R)-Glycerate + 2 H+ + NADH in the cytosol. D-Glyceraldehyde dehydrogenase (EC 1.2.1.3), encoded by WP_005453549.1.

Genes: WP_005456394.1, WP_005454050.1, WP_005459183.1, WP_005453549.1